MapMan bin: RNA biosynthesis > RNA polymerase II-dependent transcription > transcription initiation > TFIIh basal transcription factor complex > CAK kinase module > scaffolding component TFB3
Species: Erigeron canadensis
Database: MapMan bin assignment (PLAZA 5.0)
Identifier: 15.3.3.5.2.3
Parent bin: RNA biosynthesis > RNA polymerase II-dependent transcription > transcription initiation > TFIIh basal transcription factor complex > CAK kinase module

Genes assigned to this bin (1):
- ECA240G2400
